Organism: Punica granatum
Source: MapMan bin assignment (PLAZA 5.0)

Genes assigned to this bin (2):
- PGR042G2718
- PGR119G1402

MapMan bin: Solute transport > carrier-mediated transport > IT superfamily > DASS family > dicarboxylate:malate antiporter (DIT)
Identifier: 24.2.7.1.2
Parent bin: Solute transport > carrier-mediated transport > IT superfamily > DASS family
